Molybdopterin biosynthesis in Neomonachus schauinslandi

Class: Cofactor biosynthesis. Proteins placed by automatic annotation (unreviewed entries).

Member: molybdopterin synthase (EC 2.8.1.12). Genes: MOCS2 (A0A2Y9I431)
  2 [molybdopterin-synthase sulfur-carrier protein]-C-terminal-Gly-aminoethanethioate + cyclic pyranopterin phosphate + H2O = molybdopterin + 2 [molybdopterin-synthase sulfur-carrier protein]-C-terminal Gly-Gly + 2 H(+) [RHEA:26333]
Member: molybdopterin molybdotransferase (EC 2.10.1.1); molybdopterin adenylyltransferase (EC 2.7.7.75). Genes: GPHN (A0A8M1MJP1)
  adenylyl-molybdopterin + molybdate = Mo-molybdopterin + AMP + H(+) [RHEA:35047]
  molybdopterin + ATP + H(+) = adenylyl-molybdopterin + diphosphate [RHEA:31331]
Member: molybdopterin-synthase adenylyltransferase (EC 2.7.7.80); molybdopterin synthase sulfurtransferase (EC 2.8.1.11). Genes: MOCS3 (A0A2Y9GQW6)
  [molybdopterin-synthase sulfur-carrier protein]-C-terminal Gly-Gly + ATP + H(+) = [molybdopterin-synthase sulfur-carrier protein]-C-terminal Gly-Gly-AMP + diphosphate [RHEA:43616]
  [molybdopterin-synthase sulfur-carrier protein]-C-terminal Gly-Gly-AMP + S-sulfanyl-L-cysteinyl-[cysteine desulfurase] + AH2 = [molybdopterin-synthase sulfur-carrier protein]-C-terminal-Gly-aminoethanethioate + L-cysteinyl-[cysteine desulfurase] + A + AMP + 2 H(+) [RHEA:48612]
Member: cyclic pyranopterin monophosphate synthase (EC 4.6.1.17); GTP 3',8-cyclase (EC 4.1.99.22). Genes: MOCS1 (A0A2Y9H7S5)
  (8S)-3',8-cyclo-7,8-dihydroguanosine 5'-triphosphate = cyclic pyranopterin phosphate + diphosphate [RHEA:49580]
  GTP + AH2 + S-adenosyl-L-methionine = (8S)-3',8-cyclo-7,8-dihydroguanosine 5'-triphosphate + 5'-deoxyadenosine + L-methionine + A + H(+) [RHEA:49576]
